A KEGG organism pathway
Organism: Tunturiibacter empetritectus (Prokaryotes > Bacteria > Acidobacteriota > Tunturiibacter)
Derived from the reference map by orthology, which does not show that the pathway is active here.
Only part of this genome's gene assignments is listed here.

Reactions
- L-Arginine => Agmatine. L-Arginine <=> Agmatine + CO2 (R00566, EC 4.1.1.19). Catalysed by arginine decarboxylase: RBB75_17895.
- (S)-1-Pyrroline-5-carboxylate <=> L-Proline. L-Proline + NADP+ <=> (S)-1-Pyrroline-5-carboxylate + NADPH + H+ (R01251, EC 1.5.1.2). Catalysed by pyrroline-5-carboxylate reductase: proC (RBB75_01295).
- (S)-1-Pyrroline-5-carboxylate <=> L-Proline. L-Proline + NAD+ <=> (S)-1-Pyrroline-5-carboxylate + NADH + H+ (R01248, EC 1.5.1.2). Catalysed by pyrroline-5-carboxylate reductase: proC.
- L-Glutamate 5-semialdehyde => L-Glutamate. L-Glutamate 5-semialdehyde + NADP+ + H2O <=> L-Glutamate + NADPH + H+ (R13148, EC 1.2.1.88). Catalysed by 1-pyrroline-5-carboxylate dehydrogenase: pruA (RBB75_19960).
- L-Glutamate 5-semialdehyde => L-Glutamate. L-Glutamate 5-semialdehyde + NAD+ + H2O <=> L-Glutamate + NADH + H+ (R00245, EC 1.2.1.88). Catalysed by 1-pyrroline-5-carboxylate dehydrogenase: pruA.
- (S)-1-Pyrroline-5-carboxylate => L-Glutamate. (S)-1-Pyrroline-5-carboxylate + NAD+ + 2 H2O <=> L-Glutamate + NADH + H+ (R00707, EC 1.2.1.88). Catalysed by 1-pyrroline-5-carboxylate dehydrogenase: pruA.
- L-1-Pyrroline-3-hydroxy-5-carboxylate => Hydroxyproline. Hydroxyproline + NAD+ <=> L-1-Pyrroline-3-hydroxy-5-carboxylate + NADH + H+ (R03291, EC 1.5.1.2). Catalysed by pyrroline-5-carboxylate reductase: proC.
- L-1-Pyrroline-3-hydroxy-5-carboxylate => Hydroxyproline. Hydroxyproline + NADP+ <=> L-1-Pyrroline-3-hydroxy-5-carboxylate + NADPH + H+ (R03293, EC 1.5.1.2). Catalysed by pyrroline-5-carboxylate reductase: proC.
- L-4-Hydroxyglutamate semialdehyde => L-erythro-4-Hydroxyglutamate. L-erythro-4-Hydroxyglutamate + NADH + H+ <=> L-4-Hydroxyglutamate semialdehyde + NAD+ + H2O (R05051, EC 1.2.1.88). Catalysed by 1-pyrroline-5-carboxylate dehydrogenase: pruA.
- L-erythro-4-Hydroxyglutamate => (4R)-4-Hydroxy-2-oxoglutarate. L-erythro-4-Hydroxyglutamate + 2-Oxoglutarate <=> (4R)-4-Hydroxy-2-oxoglutarate + L-Glutamate (R05052, EC 2.6.1.1). Catalysed by aspartate aminotransferase: RBB75_13000.
- L-1-Pyrroline-3-hydroxy-5-carboxylate => L-erythro-4-Hydroxyglutamate. L-1-Pyrroline-3-hydroxy-5-carboxylate + NAD+ + 2 H2O <=> L-erythro-4-Hydroxyglutamate + NADH + H+ (R04444, EC 1.2.1.88). Catalysed by 1-pyrroline-5-carboxylate dehydrogenase: pruA.
- L-1-Pyrroline-3-hydroxy-5-carboxylate => L-erythro-4-Hydroxyglutamate. L-1-Pyrroline-3-hydroxy-5-carboxylate + NADP+ + 2 H2O <=> L-erythro-4-Hydroxyglutamate + NADPH + H+ (R04445, EC 1.2.1.88). Catalysed by 1-pyrroline-5-carboxylate dehydrogenase: pruA.

Name of this pathway: Arginine and proline metabolism - Tunturiibacter empetritectus
KEGG pathway temp00330
Class: Metabolism > Amino acid metabolism
